Organism: Propionibacterium freudenreichii subsp. shermanii CIRM-BIA1. Proteins placed by automatic annotation (unreviewed entries).

Sub-pathway: L-valine from pyruvate
Step 1 of 4: acetolactate synthase (EC 2.2.1.6). Genes: ilvN (PFREUD_13400, D7GE95), ilvB (PFREUD_13410, D7GE96)
  2 pyruvate + H(+) = (2S)-2-acetolactate + CO2 [RHEA:25249]
Step 2 of 4: ketol-acid reductoisomerase (NADP(+)) (EC 1.1.1.86); ketol-acid reductoisomerase [NAD(P)(+)] (EC 1.1.1.383). Genes: ilvC (PFREUD_13390, D7GE94)
  (2R)-2,3-dihydroxy-3-methylbutanoate + NADP(+) = (2S)-2-acetolactate + NADPH + H(+) [RHEA:22068]
  (2R,3R)-2,3-dihydroxy-3-methylpentanoate + NADP(+) = (S)-2-ethyl-2-hydroxy-3-oxobutanoate + NADPH + H(+) [RHEA:13493]
Step 3 of 4: dihydroxy-acid dehydratase (EC 4.2.1.9). Genes: ilvD (PFREUD_18990, D7GFT0)
  (2R,3R)-2,3-dihydroxy-3-methylpentanoate = (S)-3-methyl-2-oxopentanoate + H2O [RHEA:27694]
  (2R)-2,3-dihydroxy-3-methylbutanoate = 3-methyl-2-oxobutanoate + H2O [RHEA:24809]
Step 4 of 4: branched-chain-amino-acid transaminase (EC 2.6.1.42). Genes: ilvE (bcaT) (PFREUD_13350, D7GE90)
  L-valine + 2-oxoglutarate = 3-methyl-2-oxobutanoate + L-glutamate [RHEA:24813]
  L-leucine + 2-oxoglutarate = 4-methyl-2-oxopentanoate + L-glutamate [RHEA:18321]
  L-isoleucine + 2-oxoglutarate = (S)-3-methyl-2-oxopentanoate + L-glutamate [RHEA:24801]

Pathway: L-valine biosynthesis (amino-acid biosynthesis) in Propionibacterium freudenreichii subsp. shermanii CIRM-BIA1.
